# Valine, leucine and isoleucine biosynthesis - Embleya australiensis MST-111070
KEGG pathway eaus00290
Organism: Embleya australiensis MST-111070
Projected from a reference pathway through KEGG orthologs, so not all of it need apply to this organism.
Only part of this genome's gene assignments is listed here.
Class: Metabolism > Amino acid metabolism

## Reactions
Pyruvate => (S)-2-Acetolactate. (S)-2-Acetolactate + CO2 <=> 2 Pyruvate (R00226, EC 2.2.1.6). Catalysed by acetolactate synthase I/III small subunit: ilvN (ACMXN5_22290).
2-Oxobutanoate => (S)-2-Aceto-2-hydroxybutanoate. Pyruvate + 2-Oxobutanoate <=> (S)-2-Aceto-2-hydroxybutanoate + CO2 (R08648, EC 2.2.1.6). Catalysed by acetolactate synthase I/III small subunit: ilvN.
